Organism: Lonicera japonica
Source: MapMan bin assignment (PLAZA 5.0)

Genes assigned to this bin (2):
- Lj5C100G11
- Lju41C52T19

MapMan bin: Protein biosynthesis > organelle machinery > mitochondrial ribosome > small ribosomal subunit proteome > component mtRPS21 or psRPS21
Identifier: 17.7.1.2.18
Parent bin: Protein biosynthesis > organelle machinery > mitochondrial ribosome > small ribosomal subunit proteome
